Pathway: Histidine metabolism - Sylvia atricapilla (blackcap)
KEGG pathway sati00340
Organism: Sylvia atricapilla (blackcap) (Eukaryotes > Animals > Birds > Passeriformes)
Projected from a reference pathway through KEGG orthologs, so not all of it need apply to this organism.
Only part of this genome's gene assignments is listed here.
Class: Metabolism > Amino acid metabolism

Histidine degradation, histidine => N-formiminoglutamate => glutamate (module M00045, complete in this genome)
1) L-Histidine => Urocanate. L-Histidine <=> Urocanate + Ammonia (R01168, EC 4.3.1.3). Catalysed by histidine ammonia-lyase: HAL (136361416).
2) Urocanate => 4-Imidazolone-5-propanoate. 4-Imidazolone-5-propanoate <=> Urocanate + H2O (R02914, EC 4.2.1.49). Catalysed by urocanate hydratase: UROC1 (136365921).
3) 4-Imidazolone-5-propanoate => N-Formimino-L-glutamate. 4-Imidazolone-5-propanoate + H2O <=> N-Formimino-L-glutamate (R02288, EC 3.5.2.7). Catalysed by imidazolonepropionase: AMDHD1 (136361417).
4) N-Formimino-L-glutamate => N-Formyl-L-glutamate. Reaction R02286.
5) N-Formyl-L-glutamate => L-Glutamate. Reaction R00525.
- Alternative to steps 4-5: N-Formimino-L-glutamate <=> L-Glutamate. 5-Formiminotetrahydrofolate + L-Glutamate <=> Tetrahydrofolate + N-Formimino-L-glutamate (R02287, EC 2.1.2.5). Catalysed by glutamate formiminotransferase / formiminotetrahydrofolate cyclodeaminase: FTCD (136363272).

Further reactions
- N(pi)-Methyl-L-histidine => beta-Alanyl-N(pi)-methyl-L-histidine. ATP + N(pi)-Methyl-L-histidine + beta-Alanine <=> ADP + Orthophosphate + beta-Alanyl-N(pi)-methyl-L-histidine (R03286, EC 6.3.2.11). Catalysed by carnosine synthase: CARNS1 (136362105).
- beta-Alanyl-N(pi)-methyl-L-histidine => N(pi)-Methyl-L-histidine. beta-Alanyl-N(pi)-methyl-L-histidine + H2O <=> beta-Alanine + N(pi)-Methyl-L-histidine (R03288, EC 3.4.13.20). Catalysed by beta-Ala-His dipeptidase: CNDP1 (136368959).
- Imidazole-4-acetaldehyde => Imidazole-4-acetate. Imidazole-4-acetaldehyde + NAD+ + H2O <=> Imidazole-4-acetate + NADH + H+ (R04065, EC 1.2.1.3). Catalysed by aldehyde dehydrogenase (NAD+): ALDH2 (136369021), 136370175; aldehyde dehydrogenase family 9 member A1: ALDH9A1 (136364746); aldehyde dehydrogenase family 7 member A1: ALDH7A1 (136374449).
- N-Formyl-L-aspartate => L-Aspartate. N-Formyl-L-aspartate + H2O <=> Formate + L-Aspartate (R00526, EC 3.5.1.15). Catalysed by aspartoacylase: ASPA (136370170).
- L-Histidine => Carnosine. ATP + L-Histidine + beta-Alanine <=> ADP + Orthophosphate + Carnosine (R01164, EC 6.3.2.11). Catalysed by carnosine synthase: CARNS1.
- Carnosine => L-Histidine. Carnosine + H2O <=> beta-Alanine + L-Histidine (R01166, EC 3.4.13.18, 3.4.13.20). Catalysed by beta-Ala-His dipeptidase: CNDP1; cytosolic nonspecific dipeptidase: CNDP2 (136366969).
- L-Histidine => Histamine. L-Histidine <=> Histamine + CO2 (R01167, EC 4.1.1.22). Catalysed by histidine decarboxylase: HDC (136367028).
- Histamine => N-Methylhistamine. S-Adenosyl-L-methionine + Histamine <=> S-Adenosyl-L-homocysteine + N-Methylhistamine (R02155, EC 2.1.1.8). Catalysed by histamine N-methyltransferase: 136363719.
- Carnosine => beta-Alanyl-N(pi)-methyl-L-histidine. S-Adenosyl-L-methionine + Carnosine <=> S-Adenosyl-L-homocysteine + beta-Alanyl-N(pi)-methyl-L-histidine (R02144, EC 2.1.1.22). Catalysed by carnosine N-methyltransferase: CARNMT1 (136373789); carnosine N-methyltransferase: 136363718.

Modules complete in this genome
- Histidine degradation, histidine => N-formiminoglutamate => glutamate (M00045)
